AGORA2 Succinivibrio dextrinosolvens H5: Fructose and mannose metabolism
Organism: Succinivibrio dextrinosolvens H5
10 reactions and 13 genes.

reaction | equation | compartment | EC | gene rule | PMID
MAN1PT2: Mannose-1-Phosphate Guanylyltransferase (GDP) | GDP + H+ + D-Mannose 1-phosphate => GDP-alpha-D-mannose(2-) + phosphate | cytosol | 2.7.7.22 | g.244674.CDS.1323 or g.244674.CDS.1323 | -
GMAND: GDP-D-Mannose Dehydratase | GDP-alpha-D-mannose(2-) => GDP-4-dehydro-6-deoxy-alpha-D-mannose(2-) + H2O | cytosol | 4.2.1.47 | g.244674.CDS.1247 | -
PMANM: Phosphomannomutase | D-Mannose 1-phosphate <=> D-Mannose 6-phosphate | cytosol | 5.4.2.8 | g.244674.CDS.1380 or g.244674.CDS.2141 | -
MAN6PI: Mannose-6-Phosphate Isomerase | D-Mannose 6-phosphate <=> D-Fructose 6-phosphate | cytosol | 5.3.1.8 | g.244674.CDS.1319 or g.244674.CDS.1508 or g.244674.CDS.2255 | -
SBTD_D2: D-Sorbitol Dehydrogenase (D-Fructose Producing) | NAD+ + D-glucitol => D-Fructose + H+ + NADH | cytosol | 1.1.1.14, 1.1.1.15 | g.244674.CDS.2046 | -
HEX7: Hexokinase (D-Fructose:ATP) | ATP + D-Fructose => ADP + D-Fructose 6-phosphate + H+ | cytosol | 2.7.1.1, 2.7.1.4 | g.244674.CDS.1612 | -
KHK: Ketohexokinase | ATP + D-Fructose => ADP + D-Fructose 1-phosphate + H+ | cytosol | 2.7.1.3 | g.244674.CDS.2269 | -
FBA2: D-Fructose 1-Phosphate D-Glyceraldehyde-3-Phosphate-Lyase | D-Fructose 1-phosphate <=> Dihydroxyacetone phosphate + D-Glyceraldehyde | cytosol | 4.1.2.13 | g.244674.CDS.1356 | -
TRIOK: Triokinase | ATP + D-Glyceraldehyde => ADP + Glyceraldehyde 3-phosphate + H+ | cytosol | 2.7.1.28 | g.244674.CDS.1809 | -
XYLI2: xylose isomerase | D-glucose <=> D-Fructose | cytosol | 5.3.1.5 | g.244674.CDS.1199 | -